One subsystem of EMBL GEMs Polymorphum gilvum SL003B 26A1, a genome-scale metabolic model of Polymorphum gilvum SL003B 26A1: 6 reactions and 5 genes.
The model file names no subsystems; reactions are grouped by the subsystem or pathway that their identifiers have in BiGG, VMH, KEGG or MetaCyc, so a group may be only a fragment of its pathway.

1. 4 Hydroxyphenylpyruvateoxygen oxidoreductase, EC 1.13.11.27
   3-(4-Hydroxyphenyl)pyruvate + O2 → CO2 + Homogentisate  (cytosol)
   Genes: WP_013651506.1

2. Homogentisateoxygen 1 2 oxidoreductase  decyclizing, EC 1.13.11.5
   O2 + Homogentisate → H+ + 4 Maleylacetoacetate  (cytosol)
   Genes: WP_013653796.1

3. Maleylacetoacetate isomerase, EC 5.2.1.2
   4 Maleylacetoacetate → 4 Fumarylacetoacetate  (cytosol)
   Genes: WP_013654879.1

4. Fumarylacetoacetase, EC 3.7.1.2
   H2O + 4 Fumarylacetoacetate → Acetoacetate + Fumarate + H+  (cytosol)

5. 2-hydroxyhepta-2,4-diene-1,7-dioate isomerase
   2-Hydroxyhepta-2-4-dienedioate ⇌ 2-Oxohept-3-ene-1,7-dioate  (cytosol)
   Genes: WP_013652226.1

6. 2-oxo-hept-3-ene-1,7-dioate hydratase, EC 4.2.1.-
   H2O + 2-Oxohept-3-ene-1,7-dioate → 2,4-Dihydroxyhept-2-enedioate  (cytosol)
   Genes: WP_013652719.1

Subsystem: Tyrosine metabolism